Organism: Solanum lycopersicum
Source: MapMan bin assignment (MapMan store resource 539)

Genes assigned to this bin (8):
LOC101248404, CB5-B, Solyc03g082600, LOC101261457, Solyc06g053180, LOC101256120, LOC101264620, LOC101257772

MapMan bin: Cell wall organisation > cutin and suberin > cuticular lipid formation > alkane-forming pathway > CER1-CER3 alkane-forming complex > electron supply module > electron shuttle hemoprotein (Cyt-b5)
Identifier: 21.9.1.7.1.3.2
Parent bin: Cell wall organisation > cutin and suberin > cuticular lipid formation > alkane-forming pathway > CER1-CER3 alkane-forming complex > electron supply module
